Biosynthesis of various antibiotics - Kingella kingae
KEGG pathway kki00998
Organism: Kingella kingae (Prokaryotes > Bacteria > Betaproteobacteria > Kingella)
Derived from the reference map by orthology, which does not show that the pathway is active here.
Only part of this genome's gene assignments is listed here.
Class: Metabolism > Biosynthesis of other secondary metabolites

Reactions:
Anthraniloyl-CoA => 2-Methylquinolin-4-ol. Anthraniloyl-CoA + 2 Malonyl-CoA <=> 2-Methylquinolin-4-ol + 3 CO2 + 3 CoA (R12049, EC 2.3.1.-). Catalysed by acyl carrier protein: acpP (KKKWG1_0457), acp (KKKWG1_1405), acpP (KKKWG1_1406).
